Organism: Calamus simplicifolius
Source: MapMan bin assignment (PLAZA 5.0)

Genes assigned to this bin (1):
- CALSI_Maker00022985

MapMan bin: Chromatin organisation > DNA methylation > RNA-directed DNA methylation (RdDM) pathway > RNA polymerase-V auxiliary factor (KTF1/SPT5L)
Identifier: 12.5.1.5
Parent bin: Chromatin organisation > DNA methylation > RNA-directed DNA methylation (RdDM) pathway
